Organism: Mus musculus (translated from human by orthology)

Regulation collected from pathway and interaction resources:
1. Fancl (E3 ubiquitin-protein ligase FANCL) activates [this gene product] [ACSN, HINT, SIGNOR, SPIKE, Wang; PMID 12535671, 12972610, 16697054, 18550849, 18931676, 19282663, 19622404, 19686080, 19772495, 19847258, 20832754, 21948210, 22266823, 22615860, 22657828, 23253856, 23444773, 24089143, 24095737, 8020957, 24623813, 27986371, 30456385, 32092106, 32510829, 33686268, 36385258, 18985065, 19622405]
2. Fanca (Fanconi anemia group A protein homolog) activates [this gene product] [ACSN, HINT, Wang; PMID 12535671, 12972610, 16697054, 18550849, 18931676, 19282663, 19622404, 19686080, 19772495, 19847258, 20832754, 21948210, 22266823, 22615860, 22657828, 23253856, 23444773, 24089143, 24095737, 8020957, 33686268]
3. Faap100 (Fanconi anemia core complex-associated protein 100) activates [this gene product] [ACSN, Wang; PMID 12535671, 12972610, 16697054, 18550849, 18931676, 19282663, 19622404, 19686080, 19772495, 19847258, 20832754, 21948210, 22266823, 22615860, 22657828, 23253856, 23444773, 24089143, 24095737, 8020957]
4. Faap24 (Fanconi anemia core complex-associated protein 24) activates [this gene product] [ACSN, Wang; PMID 12535671, 12972610, 16697054, 18550849, 18931676, 19282663, 19622404, 19686080, 19772495, 19847258, 20832754, 21948210, 22266823, 22615860, 22657828, 23253856, 23444773, 24089143, 24095737, 8020957]
5. Fancb activates [this gene product] [ACSN, Wang; PMID 12535671, 12972610, 16697054, 18550849, 18931676, 19282663, 19622404, 19686080, 19772495, 19847258, 20832754, 21948210, 22266823, 22615860, 22657828, 23253856, 23444773, 24089143, 24095737, 8020957]
6. Fancc activates [this gene product] [ACSN, Wang; PMID 12535671, 12972610, 16697054, 18550849, 18931676, 19282663, 19622404, 19686080, 19772495, 19847258, 20832754, 21948210, 22266823, 22615860, 22657828, 23253856, 23444773, 24089143, 24095737, 8020957]
7. Fance activates [this gene product] [ACSN, Wang; PMID 12535671, 12972610, 16697054, 18550849, 18931676, 19282663, 19622404, 19686080, 19772495, 19847258, 20832754, 21948210, 22266823, 22615860, 22657828, 23253856, 23444773, 24089143, 24095737, 8020957]
8. Fancf (Fanconi anemia group F protein) activates [this gene product] [ACSN, Wang; PMID 12535671, 12972610, 16697054, 18550849, 18931676, 19282663, 19622404, 19686080, 19772495, 19847258, 20832754, 21948210, 22266823, 22615860, 22657828, 23253856, 23444773, 24089143, 24095737, 8020957]
9. Fancg (Fanconi anemia group G protein homolog) activates [this gene product] [ACSN, Wang; PMID 12535671, 12972610, 16697054, 18550849, 18931676, 19282663, 19622404, 19686080, 19772495, 19847258, 20832754, 21948210, 22266823, 22615860, 22657828, 23253856, 23444773, 24089143, 24095737, 8020957]
10. Fancm (Fanconi anemia group M protein homolog) activates [this gene product] [ACSN, Wang; PMID 12535671, 12972610, 16697054, 18550849, 18931676, 19282663, 19622404, 19686080, 19772495, 19847258, 20832754, 21948210, 22266823, 22615860, 22657828, 23253856, 23444773, 24089143, 24095737, 8020957]
11. Hes1 (Transcription factor HES-1) activates [this gene product] [ACSN, Wang; PMID 12535671, 12972610, 16697054, 18550849, 18931676, 19282663, 19622404, 19686080, 19772495, 19847258, 20832754, 21948210, 22266823, 22615860, 22657828, 23253856, 23444773, 24089143, 24095737, 8020957]
12. Atr activates [this gene product] [ACSN, PhosphoSite, REACH, SIGNOR, SPIKE, Sparser, Wang; PMID 11877377, 15459660, 15798197, 17102137, 17116885, 17296725, 17384638, 17582221, 18677104, 18931676, 19282663, 19622404, 19686080, 19793801, 19101576, 32117957, 23723247]
13. Usp1 (Ubiquitin carboxyl-terminal hydrolase 1) inhibits (majority of sources) or activates [this gene product] [ACSN, HINT, SIGNOR, SPIKE, Wang; PMID 18082604, 18082605, 18931676, 19075014, 19217432, 19264559, 19622404, 19686080, 23589330, 27986371, 30456385, 32510829, 36385258, 18985065, 17488615]
14. Wdr48 (WD repeat-containing protein 48) activates [this gene product] [ACSN, BioGRID, HINT, Wang; PMID 18082604, 18082605, 18931676, 19075014, 19217432, 19264559, 19622404, 19686080, 23589330, 35703356, 21896657, 27239033, 33795880, 36170365]
15. Ube2t (Ubiquitin-conjugating enzyme E2 T) activates [this gene product] [ACSN, HINT, SPIKE, Wang; PMID 18931676, 19622404, 19686080, 22615860, 33686268, 17768402]
16. Atm (Serine-protein kinase ATM) activates [this gene product] [HPRD, PhosphoSite, SIGNOR, SPIKE, iPTMnet, phosphoELM; PMID 28636932, 32117957, 17412408, 17525332]
17. Dusp1 (Dual specificity protein phosphatase 1) inhibits [this gene product] [SPIKE; PMID 17488615]
18. Signalling regulators without a cited paper, each activates [this gene product]: Brca1 [Wang]
19. Ar (Androgen receptor) regulates transcription of [this gene product] [HTRIdb; PMID 20610535]
20. Esr1 (Estrogen receptor) regulates transcription of [this gene product] [HTRIdb; PMID 18414489]
21. Phosphorylation at Ser560 by Atr [PhosphoSite]; Atm [PhosphoSite]
22. Binding partners, no direction known: Ilk [HINT, IntAct, SPIKE; PMID 17353931, 32707033, 17145710]; Poln [SPIKE; PMID 19995904]

Target: Fanci
Identifier: Q8K368
Protein name: Fanconi anemia group I protein homolog